One subsystem of EMBL GEMs Rhodopseudomonas palustris JSC 3b, a genome-scale metabolic model of Rhodopseudomonas palustris JSC 3b: 24 reactions and 24 genes.
The model file names no subsystems; reactions are grouped by the subsystem or pathway that their identifiers have in BiGG, VMH, KEGG or MetaCyc, so a group may be only a fragment of its pathway.

1. 3-deoxy-D-arabino-heptulosonate 7-phosphate synthetase, EC 2.5.1.54
   D-Erythrose 4-phosphate + H2O + Phosphoenolpyruvate -> 2-Dehydro-3-deoxy-D-arabino-heptonate 7-phosphate + Phosphate  (cytosol)
   Genes: WP_027277801.1 or WP_027279177.1

2. 3-dehydroquinate synthase, EC 4.2.3.4
   2-Dehydro-3-deoxy-D-arabino-heptonate 7-phosphate -> 3-Dehydroquinate + Phosphate  (cytosol)
   Genes: WP_027278692.1

3. 3-dehydroquinate dehydratase, irreversible, EC 4.2.1.10
   3-Dehydroquinate -> 3-Dehydroshikimate + H2O  (cytosol)
   Genes: WP_027277034.1

4. Shikimate dehydrogenase, EC 1.1.1.282
   3-Dehydroshikimate + H+ + Nicotinamide adenine dinucleotide phosphate - reduced <-> Nicotinamide adenine dinucleotide phosphate + Shikimate  (cytosol)
   Genes: WP_027276375.1

5. Shikimate kinase, EC 2.7.1.71
   ATP + Shikimate -> ADP + H+ + Shikimate 5-phosphate  (cytosol)
   Genes: WP_027278691.1 or WP_027278980.1

6. 3-phosphoshikimate 1-carboxyvinyltransferase, EC 2.5.1.19
   Phosphoenolpyruvate + Shikimate 5-phosphate <-> 5-O-(1-Carboxyvinyl)-3-phosphoshikimate + Phosphate  (cytosol)
   Genes: WP_027278945.1

7. Chorismate synthase, EC 4.2.3.5
   5-O-(1-Carboxyvinyl)-3-phosphoshikimate -> Chorismate + Phosphate  (cytosol)
   Genes: WP_027279414.1

8. Anthranilate synthase, EC 4.1.3.27
   Chorismate + L-Glutamine -> Anthranilate + L-Glutamate + H+ + Pyruvate  (cytosol)
   Genes: WP_027278242.1

9. Anthranilate phosphoribosyltransferase, EC 2.4.2.18
   Anthranilate + 5-Phospho-alpha-D-ribose 1-diphosphate -> Diphosphate + N-(5-Phospho-D-ribosyl)anthranilate  (cytosol)
   Genes: WP_027277416.1 or WP_027278242.1

10. Phosphoribosylanthranilate isomerase (irreversible), EC 5.3.1.24
   N-(5-Phospho-D-ribosyl)anthranilate -> 1-(2-Carboxyphenylamino)-1-deoxy-D-ribulose 5-phosphate  (cytosol)
   Genes: WP_027278938.1

11. Indole-3-glycerol-phosphate synthase, EC 4.1.1.48
   1-(2-Carboxyphenylamino)-1-deoxy-D-ribulose 5-phosphate + H+ -> C'-(3-Indolyl)-glycerol 3-phosphate + CO2 + H2O  (cytosol)
   Genes: WP_027277417.1

12. Tryptophan synthase (indoleglycerol phosphate), EC 4.2.1.20
   C'-(3-Indolyl)-glycerol 3-phosphate + L-Serine -> Glyceraldehyde 3-phosphate + H2O + L-Tryptophan  (cytosol)
   Genes: WP_027278936.1 and WP_027278937.1

13. Tryptophanase (L-tryptophan), EC 4.1.99.1
   H2O + L-Tryptophan <-> Indole + Ammonium + Pyruvate  (cytosol)
   Genes: WP_027277123.1

14. Tryptophan synthase (indole), EC 4.2.1.20
   Indole + L-Serine -> H2O + L-Tryptophan  (cytosol)
   Genes: WP_027278548.1 or WP_027278937.1

15. Tryptophan synthase (indoleglycerol phosphate), EC 4.2.1.20
   C'-(3-Indolyl)-glycerol 3-phosphate -> Glyceraldehyde 3-phosphate + Indole  (cytosol)
   Genes: WP_027278936.1

16. Phenylalanine transaminase, EC 2.6.1.9
   2-Oxoglutarate + L-Phenylalanine <-> L-Glutamate + Phenylpyruvate  (cytosol)
   Genes: WP_027276370.1 or WP_027279089.1 or WP_037268100.1

17. Tyrosine transaminase, EC 2.6.1.1, 2.6.1.5, 2.6.1.57
   2-Oxoglutarate + L-Tyrosine <-> 3-(4-Hydroxyphenyl)pyruvate + L-Glutamate  (cytosol)
   Genes: WP_027276370.1 or WP_027279089.1 or WP_037268100.1

18. Indolepyruvate ferredoxin oxidoreductase (hydroxyphenylpyvurate)
   3-(4-Hydroxyphenyl)pyruvate + Coenzyme A + Ferredoxin (oxidized form 4:2) <-> CO2 + H+ + 4 Hydroxyphenylacetyl CoA C29H42N7O18P3S + Ferredoxin (reduced form 4:2)  (cytosol)
   Genes: WP_027278394.1 and WP_027278395.1

19. Indolepyruvate ferredoxin oxidoreductase (phenylpyvurate)
   Coenzyme A + Phenylpyruvate + Ferredoxin (oxidized form 4:2) <-> CO2 + H+ + Phenylacetyl-CoA + Ferredoxin (reduced form 4:2)  (cytosol)
   Genes: WP_027278394.1 and WP_027278395.1

20. Indolepyruvate ferredoxin oxidoreductase
   Coenzyme A + Indolepyruvate + Ferredoxin (oxidized form 4:2) <-> CO2 + H+ + Ferredoxin (reduced form 4:2) + S-2-(indol-3-yl)acetyl-CoA  (cytosol)
   Genes: WP_027278394.1 and WP_027278395.1

21. Chorismate mutase, EC 5.4.99.5
   Chorismate -> Prephenate  (cytosol)

22. Prephenate dehydrogenase, EC 1.3.1.12
   Nicotinamide adenine dinucleotide + Prephenate -> 3-(4-Hydroxyphenyl)pyruvate + CO2 + Nicotinamide adenine dinucleotide - reduced  (cytosol)
   Genes: WP_027278945.1 or WP_037269426.1

23. Prephenate dehydratase, EC 4.2.1.91
   H+ + Prephenate -> CO2 + H2O + Phenylpyruvate  (cytosol)
   Genes: WP_027276636.1

24. Indole 3 pyruvate decarboxylase, EC 4.1.1.74
   H+ + Indolepyruvate <-> CO2 + Indole 3 acetaldehyde  (cytosol)

Genes: WP_027277416.1, WP_027278242.1, WP_027279414.1, WP_027277801.1, WP_027279177.1, WP_027278692.1, WP_027277034.1, WP_027277417.1, WP_027278394.1, WP_027278395.1, WP_027276370.1, WP_027279089.1, WP_037268100.1, WP_027278945.1, WP_037269426.1, WP_027276636.1, WP_027278938.1, WP_027276375.1, WP_027278691.1, WP_027278980.1, WP_027277123.1, WP_027278936.1, WP_027278937.1, WP_027278548.1

Subsystem: Tyrosine, Tryptophan, and Phenylalanine Metabolism